Arginine and proline metabolism in Muribaculaceae bacterium sp7 (metagenomic species pangenome msp_0608)
Subsystem of Gut microbiome atlas model msp_0608, a genome-scale metabolic model of Muribaculaceae bacterium sp7 (metagenomic species pangenome msp_0608). It holds 15 reactions.
The model file names no subsystems; reactions are grouped by the subsystem or pathway that their identifiers have in BiGG, VMH, KEGG or MetaCyc, so a group may be only a fragment of its pathway.

- L-Arginine + H+ => CO2 + Agmatine in the cytosol. L-Arginine carboxy-lyase (EC 4.1.1.19), no gene assigned.
- H2O + Agmatine => NH3 + N-Carbamoylputrescine in the cytosol. Agmatine iminohydrolase (EC 3.5.3.12), no gene assigned.
- H2O + 2 H+ + N-Carbamoylputrescine => CO2 + NH3 + Putrescine in the cytosol. N-Carbamoylputrescine amidohydrolase (EC 3.5.1.53), no gene assigned.
- Acetyl-CoA + Putrescine => CoA + H+ + N-Acetylputrescine in the cytosol. Acetyl-CoA:alkane-alpha,omega-diamine N-acetyltransferase (EC 2.3.1.57), no gene assigned.
- 2-Oxoglutarate + Putrescine <=> L-Glutamate + 4-Aminobutanal in the cytosol. putrescine:2-oxoglutarate aminotransferase (EC 2.6.1.29, 2.6.1.82), no gene assigned.
- ATP + L-Glutamate + H+ <=> ADP + L-Glutamyl 5-phosphate in the cytosol. ATP:L-glutamate 5-phosphotransferase (EC 2.7.2.11), no gene assigned.
- NADP + Phosphate + L-Glutamate5-semialdehyde <=> NADPH + L-Glutamyl 5-phosphate in the cytosol. L-Glutamate-5-semialdehyde:NADP+ 5-oxidoreductase (phosphorylationg) (EC 1.2.1.41), no gene assigned.
- 2-Oxoglutarate + Ornithine <=> L-Glutamate + L-Glutamate5-semialdehyde in the cytosol. L-Ornithine:2-oxo-acid aminotransferase (EC 2.6.1.13), no gene assigned.
- NAD + L-Proline <=> NADH + H+ + 1-Pyrroline-5-carboxylate in the cytosol. L-Proline:NAD+ 5-oxidoreductase (EC 1.5.1.2), no gene assigned.
- NADP + L-Proline <=> NADPH + H+ + 1-Pyrroline-5-carboxylate in the cytosol. L-Proline:NADP+ 5-oxidoreductase (EC 1.5.1.2), no gene assigned.
- Ornithine + Carbamoylphosphate => Phosphate + 2 H+ + Citrulline in the cytosol. Carbamoyl-phosphate:L-ornithine carbamoyltransferase (EC 2.1.3.3), no gene assigned.
- H+ + D-Proline + Dihydrolipoate => 5-Aminopentanoate + Lipoate in the cytosol. 5-Aminopentanoate:lipoate oxidoreductase (cyclizing) (EC 1.4.1.12, 1.21.4.1), no gene assigned.
- NAD + trans-4-Hydroxy-L-proline <=> NADH + H+ + 3-Hydroxy-L-1-pyrroline-5-carboxylate in the cytosol. trans-4-Hydroxy-L-proline:NAD+ 5-oxidoreductase (EC 1.5.1.2, 1.5.1.12), no gene assigned.
- NADP + trans-4-Hydroxy-L-proline <=> NADPH + H+ + 3-Hydroxy-L-1-pyrroline-5-carboxylate in the cytosol. trans-4-Hydroxy-L-proline:NADP+ 5-oxidoreductase (EC 1.5.1.2, 1.5.1.12), no gene assigned.
- NADP + Phosphate + 2-Acetamido-5-oxopentanoate <=> NADPH + n-acetylglutamyl-phosphate in the cytosol. N-Acetyl-L-glutamate-5-semialdehyde:NADP+ 5-oxidoreductase (EC 1.2.1.38), no gene assigned.